Fatty acid oxidation in Lactobacillus iners ATCC 55195
Subsystem of AGORA2 Lactobacillus iners ATCC 55195, a genome-scale metabolic model of Lactobacillus iners ATCC 55195, version 2.01. It holds 9 reactions and 5 genes.
Reactions are grouped by the subsystem they have in other AGORA2 strains.

- Acetyl-CoA + Butanoyl-CoA <=> 3-Oxohexanoyl-CoA + CoA in the cytoplasm. acetyl-CoA C-acyltransferase (butanoyl-CoA) (r) (EC 2.3.1.16), encoded by G6Z82_RS04945 [WP_006737047.1] or HMPREF9223_RS04070 or HMPREF9223_RS04070.
- Acetyl-CoA + Hexanoyl-CoA (n-C6:0CoA) <=> 3-Oxooctanoyl-CoA + CoA in the cytoplasm. acetyl-CoA C-acyltransferase (hexanoyl-CoA) (r) (EC 2.3.1.16), encoded by HMPREF9223_RS04070 or G6Z82_RS04945 [WP_006737047.1].
- Acetyl-CoA + Octanoyl-CoA (n-C8:0CoA) <=> 3-Oxodecanoyl-CoA + CoA in the cytoplasm. acetyl-CoA C-acyltransferase (octanoyl-CoA) (r) (EC 2.3.1.16), encoded by G6Z82_RS04945 [WP_006737047.1] or HMPREF9223_RS04070.
- Acetyl-CoA + Decanoyl-CoA (n-C10:0CoA) <=> 3-Oxododecanoyl-CoA + CoA in the cytoplasm. acetyl-CoA C-acyltransferase (decanoyl-CoA) (r) (EC 2.3.1.16), encoded by HMPREF9223_RS04070 or G6Z82_RS04945 [WP_006737047.1].
- Acetyl-CoA + Dodecanoyl-CoA (n-C12:0CoA) <=> 3-Oxotetradecanoyl-CoA + CoA in the cytoplasm. acetyl-CoA C-acyltransferase (dodecanoyl-CoA) (r) (EC 2.3.1.16), encoded by G6Z82_RS04945 [WP_006737047.1] or HMPREF9223_RS04070.
- Acetyl-CoA + Tetradecanoyl-CoA (n-C14:0CoA) <=> 3-oxopalmitoyl-CoA(4-) + CoA in the cytoplasm. acetyl-CoA C-acyltransferase (tetradecanoyl-CoA) (r) (EC 2.3.1.16), encoded by G6Z82_RS04945 [WP_006737047.1] or HMPREF9223_RS04070.
- H2O + O-Acylcarnitine <=> R total + L-Carnitine + H+ in the cytoplasm. O-Acylcarnitine acylhydrolase, encoded by HMPREF9223_RS04325.
- acyl carrier protein + H+ + octadecanoate (n-C18:0) => H2O + Octadecanoyl-ACP (n-C18:0ACP) in the cytoplasm. fatty-acyl-ACP hydrolase, reversed (EC 3.1.4.14), no gene assigned.
- O2 + Palmitoyl-CoA (n-C16:0CoA) + All-trans-Retinol => Retinyl Palmitate + CoA + H2O in the cytoplasm. Palmitoyl-CoA:retinol O-acyltransferase, encoded by WP_006736807.1 or HMPREF9223_RS01400.

Genes: G6Z82_RS04945, HMPREF9223_RS04070, HMPREF9223_RS04325, WP_006736807.1, HMPREF9223_RS01400